Graft-versus-host disease - Myotis myotis (greater mouse-eared bat)
KEGG pathway mmyo05332
Organism: Myotis myotis (greater mouse-eared bat) (Eukaryotes > Animals > Mammals > Chiroptera)
Projected from a reference pathway through KEGG orthologs, so not all of it need apply to this organism.
Class: Human Diseases > Immune disease

Graft-versus-host disease (GVHD) is a lethal complication of allogeneic hematopoietic stem cell transplantation (HSCT) where immunocompetent donor T cells attack the genetically disparate host cells. GVHD pathophysiology can be summerized in a three-step process. Step 1 involves the development of an inflammatory milieu resulting from damage in the host tissues induced by the preparative chemotherapy or radiotherapy regimen. Damaged tissues secrete inflammatory cytokines, including interleukin 1 (IL-1), and tumor necrosis factor (TNF-alpha ). During step 2, antigen-presenting cells (APCs) trigger the activation of donor-derived T cells, which induce further T-cell expansion, induce cytotoxic T lymphocytes (CTL) and natural killer (NK) cells responses and prime additional mononuclear phagocytes to produce TNF-alpha and IL-1. Also, nitric oxide (NO) is produced by activated macrophages, and it may contribute to the tissue damage seen during step 3. During step 3, the effector phase, activated CTL and NK cells mediate cytotoxicity against target host cells through Fas-Fas ligand interactions and perforin-granzyme B.

Interactions and regulation (reference wiring, genes placed by orthology)
- FASLG activates FAS.
- CD80/CD86 activates CD28.
- 118652788 [MHC1] group (118652788 [MHC1], 118655123 [MHC1], 118655161 [MHC1], 118655171 [MHC1], 118658369 [MHC1], 118659954 [MHC1], 118659955 [MHC1], 118659956 [MHC1], 118659957 [MHC1], 118662409 [MHC1], 118679578 [MHC1]) has lost its interaction with 118650987 [KLRC1]/118651023 [KLRC1]/118652014 [KLRD1].

Genes
- 118678479: granzyme B-like [K01353; EC 3.4.21.79]
- 118678489: granzyme H-like [K01353; EC 3.4.21.79]
- 118678492: mast cell protease 1A-like isoform X1 [K01353; EC 3.4.21.79]
- 118678504: granzyme B-like [K01353; EC 3.4.21.79]
- 118679652: tumor necrosis factor superfamily, member 2 [K03156]
- IL1A (118657543): interleukin-1 alpha isoform X1 [K04383]
- FASLG (118673639): tumor necrosis factor ligand superfamily member 6 [K04389]
- FAS (118669989): tumor necrosis factor receptor superfamily member 6 isoform X1 [K04390]
- IL1B (118657544): interleukin-1 beta [K04519]
- IFNG (118651276): interferon gamma [K04687]
- IL6 (118666134): interleukin-6 [K05405]
- CD80 (118676556): T-lymphocyte activation antigen CD80 [K05412]
- CD86 (118676515): T-lymphocyte activation antigen CD86 isoform X1 [K05413]
- IL2 (118658725): interleukin-2 [K05429]
- CD28 (118662012): T-cell-specific surface glycoprotein CD28 [K06470]
- 118652014: natural killer cells antigen CD94-like [K06516]
- 118650987: NKG2-A\/NKG2-B type II integral membrane protein-like [K06541]
- 118651023: NKG2-A\/NKG2-B type II integral membrane protein-like isoform X1 [K06541]
- 118652788: saoe class I histocompatibility antigen, A alpha chain-like isoform X1 [K06751]
- 118655123: saoe class I histocompatibility antigen, A alpha chain-like isoform X1 [K06751]
- 118655161: class I histocompatibility antigen, Gogo-B*0102 alpha chain-like isoform X1 [K06751]
- 118655171: class I histocompatibility antigen, Gogo-C*0203 alpha chain-like [K06751]
- 118658369: BOLA class I histocompatibility antigen, alpha chain BL3-7-like isoform X1 [K06751]
- 118659954: patr class I histocompatibility antigen, A-126 alpha chain-like isoform X1 [K06751]
- 118659955: patr class I histocompatibility antigen, A-126 alpha chain-like isoform X1 [K06751]
- 118659956: patr class I histocompatibility antigen, A-2 alpha chain-like isoform X1 [K06751]
- 118659957: patr class I histocompatibility antigen, A-126 alpha chain-like [K06751]
- 118662409: patr class I histocompatibility antigen, A-126 alpha chain-like isoform X1 [K06751]
- 118679578: patr class I histocompatibility antigen, B-1 alpha chain-like isoform X1 [K06751]
- 118660487: DLA class II histocompatibility antigen, DR-1 beta chain-like [K06752]
- 118679500: H-2 class II histocompatibility antigen, E-S beta chain-like [K06752]
- 118679523: RLA class II histocompatibility antigen, DP alpha-1 chain-like [K06752]
- 118679525: HLA class II histocompatibility antigen, DP beta 1 chain [K06752]
- 118679591: LOW QUALITY PROTEIN: DLA class II histocompatibility antigen, DR-1 beta chain-like [K06752]
- 118679613: HLA class II histocompatibility antigen, DQ beta 1 chain-like [K06752]
- 118679614: HLA class II histocompatibility antigen, DQ alpha 2 chain-like isoform X1 [K06752]
- 118679619: HLA class II histocompatibility antigen, DR alpha chain [K06752]
- 118679624: SLA class II histocompatibility antigen, DQ haplotype D alpha chain-like isoform X1 [K06752]
- 118679625: boLa class II histocompatibility antigen, DQB*0101 beta chain-like [K06752]
- 118679626: SLA class II histocompatibility antigen, DQ haplotype D alpha chain-like isoform X1 [K06752]
- 118679627: SLA class II histocompatibility antigen, DQ haplotype D alpha chain-like [K06752]
- 118679628: boLa class II histocompatibility antigen, DQB*0101 beta chain-like isoform X1 [K06752]
- 118679633: HLA class II histocompatibility antigen, DM beta chain [K06752]
- 118679640: HLA class II histocompatibility antigen, DM alpha chain [K06752]
- PRF1 (118670107): perforin 1 [K07818]
